Glycogen metabolism in Trichinella pseudospiralis

Class: Glycan biosynthesis. Proteins placed by automatic annotation (unreviewed entries).

Other members. Genes: T4B_3320 (A0A0V1F0D8), T4D_7302 (A0A0V1G2E2), T4D_11308 (A0A0V1G2R9), T4B_10625 (A0A0V1JIG4)
